One subsystem of AGORA2 Arcobacter butzleri ED 1, a genome-scale metabolic model of Arcobacter butzleri ED 1, version 2.01: 4 reactions and 1 gene.

1. GD1b synthase
   CMP-N-acetyl-beta-neuraminate(2-) + ganglioside GM1 <=> CMP + GD1b + H+  (cytosol)
   Genes: ABED_RS02065

2. GD2 synthase
   N-Acetyl-D-galactosaminyl-1,4-beta-N-acetylneuraminyl-2,3-alpha-D- galactosyl-1,4-beta-D-glucosylceramide + CMP-N-acetyl-beta-neuraminate(2-) <=> CMP + GD2 + H+  (cytosol)
   Genes: ABED_RS02065

3. GQ1 synthase
   CMP-N-acetyl-beta-neuraminate(2-) + GT1a <=> CMP + GQ1 + H+  (cytosol)
   Genes: ABED_RS02065

4. GT1b synthase
   CMP-N-acetyl-beta-neuraminate(2-) + N-acetylneuraminosyl-D-galactosyl-N-acetyl-D-galactosaminyl-(N-acetylneuraminosyl)-D-galactosyl-D-glucosylceramide dianion <=> CMP + GT1b + H+  (cytosol)
   Genes: ABED_RS02065

Subsystem: O-glycan degradation